Organism: Homo sapiens

Components:
1. SELENOM (Selenoprotein M, UniProt Q8WWX9)
2. ASPN (Asporin, UniProt Q9BXN1)
3. NENF (Neudesin, UniProt Q9UMX5)

hu.MAP: huMAP3_11747.1
Evidence: machine learning method evidence used in automatic assertion (ECO:0008004)

Complex: Predicted complex ASPN-NENF-SELENOM
Complex Portal accession: CPX-11456